A KEGG organism pathway
Organism: Cynoglossus semilaevis (tongue sole) (Eukaryotes > Animals > Fishes > other Teleostei)
Derived from the reference map by orthology, which does not show that the pathway is active here.

Reactions
2-Oxo-3-hydroxy-4-phosphobutanoate <=> O-Phospho-4-hydroxy-L-threonine. O-Phospho-4-hydroxy-L-threonine + 2-Oxoglutarate <=> 2-Oxo-3-hydroxy-4-phosphobutanoate + L-Glutamate (R05085, EC 2.6.1.52). Catalysed by phosphoserine aminotransferase: psat1 (103397909).
Pyridoxine phosphate => Pyridoxal phosphate. Pyridoxine phosphate + Oxygen <=> Hydrogen peroxide + Pyridoxal phosphate (R00278, EC 1.4.3.5). Catalysed by pyridoxamine 5'-phosphate oxidase: pnpo (103381872).
Pyridoxal => Pyridoxal phosphate. ATP + Pyridoxal <=> ADP + Pyridoxal phosphate (R00174, EC 2.7.1.35). Catalysed by pyridoxine kinase: 103392303, 103387811.
Pyridoxal phosphate => Pyridoxal. Pyridoxal phosphate + H2O <=> Pyridoxal + Orthophosphate (R00173, EC 3.1.3.74). Catalysed by pyridoxal phosphatase: 103397631, 103396959; pyridoxal phosphate phosphatase PHOSPHO2: phospho2 (103378978).
Pyridoxine <=> Pyridoxal. Pyridoxine + Oxygen <=> Pyridoxal + Hydrogen peroxide (R01711, EC 1.4.3.5). Catalysed by pyridoxamine 5'-phosphate oxidase: pnpo.
Pyridoxine => Pyridoxine phosphate. ATP + Pyridoxine <=> ADP + Pyridoxine phosphate (R01909, EC 2.7.1.35). Catalysed by pyridoxine kinase: 103392303, 103387811.
Pyridoxine phosphate => Pyridoxine. Pyridoxine + Orthophosphate <=> Pyridoxine phosphate + H2O (R01911, EC 3.1.3.74). Catalysed by pyridoxal phosphatase: 103397631, 103396959; pyridoxal phosphate phosphatase PHOSPHO2: phospho2.
Pyridoxamine phosphate => Pyridoxal phosphate. Pyridoxamine phosphate + H2O + Oxygen <=> Pyridoxal phosphate + Ammonia + Hydrogen peroxide (R00277, EC 1.4.3.5). Catalysed by pyridoxamine 5'-phosphate oxidase: pnpo.
Pyridoxamine <=> Pyridoxal. Pyridoxamine + H2O + Oxygen <=> Pyridoxal + Ammonia + Hydrogen peroxide (R01710, EC 1.4.3.5). Catalysed by pyridoxamine 5'-phosphate oxidase: pnpo.
Pyridoxamine => Pyridoxamine phosphate. ATP + Pyridoxamine <=> ADP + Pyridoxamine phosphate (R02493, EC 2.7.1.35). Catalysed by pyridoxine kinase: 103392303, 103387811.
Pyridoxamine phosphate => Pyridoxamine. Pyridoxamine + Orthophosphate <=> Pyridoxamine phosphate + H2O (R02494, EC 3.1.3.74). Catalysed by pyridoxal phosphatase: 103397631, 103396959; pyridoxal phosphate phosphatase PHOSPHO2: phospho2.

Compounds on the reference map, across all species
Pyridoxal phosphate; L-Glutamine; D-Ribose 5-phosphate; D-Glyceraldehyde 3-phosphate; Succinate semialdehyde; Pyridoxal; Glycolaldehyde; D-Erythrose 4-phosphate; Pyridoxine; Pyridoxamine; Pyridoxine phosphate; Pyridoxamine phosphate; 4-Pyridoxate; 4-Pyridoxolactone; 2-(Acetamidomethylene)succinate; 3-Hydroxy-2-methylpyridine-5-carboxylate; 4-Phospho-D-erythronate; 2-(Hydroxymethyl)-4-oxobutanoate; 3-Hydroxy-2-methylpyridine-4,5-dicarboxylate; 2-(Hydroxymethyl)-3-(acetamidomethylene)succinate; 3-Hydroxy-4-hydroxymethyl-2-methylpyridine-5-carboxylate; 2-Methyl-3-hydroxy-5-formylpyridine-4-carboxylate; Isopyridoxal; 5-Pyridoxolactone; 2-Oxo-3-hydroxy-4-phosphobutanoate; O-Phospho-4-hydroxy-L-threonine; 4-Hydroxy-L-threonine; 2-Amino-3-oxo-4-phosphonooxybutyrate; 3-Amino-2-oxopropyl phosphate

This pathway is Vitamin B6 metabolism - Cynoglossus semilaevis (tongue sole).
KEGG pathway csem00750
Class: Metabolism > Metabolism of cofactors and vitamins

Related pathways
Glycolysis / Gluconeogenesis; Pentose phosphate pathway; Glyoxylate and dicarboxylate metabolism; Butanoate metabolism; Thiamine metabolism
